A KEGG organism pathway
Organism: Methanobrevibacter millerae (Prokaryotes > Archaea > Methanobacteriota > Methanobrevibacter)
Projected from a reference pathway through KEGG orthologs, so not all of it need apply to this organism.

[Reaction sequence 1]
Step 1: L-Glutamate => N-Acetyl-L-glutamate. Acetyl-CoA + L-Glutamate <=> CoA + N-Acetyl-L-glutamate (R00259, EC 2.3.1.1). Catalysed by glutamate N-acetyltransferase / amino-acid N-acetyltransferase: argJ (sm9_0630).
Step 2: N-Acetyl-L-glutamate => N-Acetyl-L-glutamate 5-phosphate. ATP + N-Acetyl-L-glutamate <=> ADP + N-Acetyl-L-glutamate 5-phosphate (R02649, EC 2.7.2.8). Catalysed by acetylglutamate kinase: argB (sm9_0642).
Step 3: N-Acetyl-L-glutamate 5-phosphate => N-Acetyl-L-glutamate 5-semialdehyde. N-Acetyl-L-glutamate 5-semialdehyde + Orthophosphate + NADP+ <=> N-Acetyl-L-glutamate 5-phosphate + NADPH + H+ (R03443, EC 1.2.1.38). Catalysed by N-acetyl-gamma-glutamyl-phosphate reductase: argC (sm9_1812).
Step 4: N-Acetyl-L-glutamate 5-semialdehyde => N-Acetylornithine. N-Acetylornithine + 2-Oxoglutarate <=> N-Acetyl-L-glutamate 5-semialdehyde + L-Glutamate (R02283, EC 2.6.1.11). Catalysed by acetylornithine/N-succinyldiaminopimelate aminotransferase: argD (sm9_2216).
Step 5: N-Acetylornithine <=> L-Ornithine. N-Acetylornithine + L-Glutamate <=> L-Ornithine + N-Acetyl-L-glutamate (R02282, EC 2.3.1.35). Catalysed by glutamate N-acetyltransferase / amino-acid N-acetyltransferase: argJ.

[Reaction sequence 2]
Step 1: Carbamoyl phosphate + L-Ornithine => L-Citrulline. Carbamoyl phosphate + L-Ornithine <=> Orthophosphate + L-Citrulline (R01398, EC 2.1.3.3). Catalysed by ornithine carbamoyltransferase: argF (sm9_0053).
Step 2: L-Citrulline + L-Aspartate => N-(L-Arginino)succinate. ATP + L-Citrulline + L-Aspartate <=> AMP + Diphosphate + N-(L-Arginino)succinate (R01954, EC 6.3.4.5). Catalysed by argininosuccinate synthase: argG (sm9_2102).
Step 3: N-(L-Arginino)succinate => L-Arginine + Fumarate. N-(L-Arginino)succinate <=> Fumarate + L-Arginine (R01086, EC 4.3.2.1). Catalysed by argininosuccinate lyase: argH (sm9_0854).

[Reaction sequence 3 (genes listed for only part of it)]
Step 1: Ammonia => L-Glutamine. ATP + L-Glutamate + Ammonia <=> ADP + Orthophosphate + L-Glutamine (R00253, EC 6.3.1.2). Catalysed by glutamine synthetase: glnA1 (sm9_1450), glnA2 (sm9_2168).
Step 2: L-Glutamine => Carbamoyl phosphate. 2 ATP + L-Glutamine + HCO3- + H2O <=> 2 ADP + Orthophosphate + L-Glutamate + Carbamoyl phosphate (R00575, EC 6.3.5.5). Catalysed by carbamoyl-phosphate synthase large subunit: carB (sm9_0529); carbamoyl-phosphate synthase small subunit: carA (sm9_0528).
Step 3: Carbamoyl phosphate => L-Citrulline. Reaction R01398 (argF), as in step 1 of reaction sequence 2.
Step 4: L-Citrulline => N-(L-Arginino)succinate. Reaction R01954 (argG), as in step 2 of reaction sequence 2.
Step 5: N-(L-Arginino)succinate => L-Arginine. Reaction R01086 (argH), as in step 3 of reaction sequence 2.
Step 6: L-Arginine => CO2 + Ammonia. Reaction R13308. No gene is listed for this step.

[Further reactions]
L-Glutamate <=> Ammonia. L-Glutamate + NADP+ + H2O <=> 2-Oxoglutarate + Ammonia + NADPH + H+ (R00248, EC 1.4.1.4). Catalysed by glutamate dehydrogenase (NADP+): gdhA (sm9_1844).
L-Glutamine => Ammonia. L-Glutamine + H2O <=> L-Glutamate + Ammonia (R00256, EC 3.5.1.2, 6.3.5.5). Catalysed by carbamoyl-phosphate synthase large subunit: carB; carbamoyl-phosphate synthase small subunit: carA; phosphoribosylformylglycinamidine synthase subunit PurQ / glutaminase: purQ (sm9_1483).
2-Oxoglutarate => L-Glutamate. L-Aspartate + 2-Oxoglutarate <=> Oxaloacetate + L-Glutamate (R00355, EC 2.6.1.1). Catalysed by aspartate aminotransferase: sm9_0366, sm9_1709.

[Compounds on the reference map, across all species]
CO2; Ammonia; L-Glutamate; 2-Oxoglutarate; L-Aspartate; L-Arginine; L-Glutamine; L-Ornithine; Urea; Fumarate; Carbamoyl phosphate; HCO3-; L-Citrulline; N-Acetylornithine; N-Acetyl-L-glutamate; Urea-1-carboxylate; N-Acetyl-L-glutamate 5-semialdehyde; N-(L-Arginino)succinate; N-Acetyl-L-glutamate 5-phosphate; N-Acetyl-L-citrulline; LysW-L-glutamate; LysW-L-glutamyl 5-phosphate; LysW-L-glutamate 5-semialdehyde; LysW-L-ornithine

Name of this pathway: Arginine biosynthesis - Methanobrevibacter millerae
KEGG pathway mmil00220
Class: Metabolism > Amino acid metabolism

[Modules complete in this genome]
Ornithine biosynthesis, glutamate => ornithine (M00028)
Arginine biosynthesis, ornithine => arginine (M00844)

[Related pathways]
Citrate cycle (TCA cycle); Pyrimidine metabolism; Alanine, aspartate and glutamate metabolism; Arginine and proline metabolism; D-Amino acid metabolism; Nitrogen metabolism
